MapMan bin: Phytohormone action > cytokinin > perception and signal transduction > A-type ARR response negative regulator
Species: Citrus clementina
Database: MapMan bin assignment (PLAZA 5.0)
Identifier: 11.4.2.5
Parent bin: Phytohormone action > cytokinin > perception and signal transduction

Genes assigned to this bin (6):
LOC18033337, LOC18042408, LOC18043925, LOC18044998, LOC18046752, LOC18049926
